MapMan bin: RNA biosynthesis > organelle machineries
Species: Arabidopsis thaliana
Database: MapMan bin assignment (Mercator4 X4, Ensembl Plants 39)
Identifier: 15.9
Parent bin: RNA biosynthesis
Child terms with annotated genes: RNA biosynthesis > organelle machineries > RNA polymerase activities (26); RNA biosynthesis > organelle machineries > transcription (40)

RNA biosynthesis > organelle machineries > RNA polymerase activities (26):
FSD3, PDE312, AT1G15730, PTAC6, FSD2, PTAC18, rpoC2, PTAC14, PTAC13, SCA3, rpoB, PTAC9, PTAC16, rpoA, PTAC15, OSB3, PTAC7, PRIN2, AT2G32650, AT5G15700, MGP3, rpoC1, OSB4, PTAC5, PTAC12,
MURE

RNA biosynthesis > organelle machineries > transcription (40):
AT5G45113, SHOT1, AT1G62010, AT1G61970, AT1G62120, AT1G62085, AT4G19650, pde191, BSM, PTAC15, AT3G18870, AT5G06810, AT1G61980, AT5G64950, EMB93, AT1G61990, AT1G56380, AT1G74120, SIG2, AT1G62150, AT1G21150, AT1G79220, MDA1, AT5G23930, SIGA,
AT2G34620, AT1G61960, SIGF, SIGE, AT1G78930, AT3G46950, EMB3114, EMB2219, AT1G62110, AT5G07900, SIGC, SIG4, AT4G09620, AT5G55580, AT5G06811
